(R)-mevalonate biosynthesis in Cervus elaphus hippelaphus

Class: Metabolic intermediate biosynthesis. Proteins placed by automatic annotation (unreviewed entries).

Sub-pathway: (R)-mevalonate from acetyl-CoA
Step 2 of 3: hydroxymethylglutaryl-CoA synthase (EC 2.3.3.10). Genes: Celaphus_00018017 (A0A212C7X8), Celaphus_00002116 (A0A212CEU8)
  acetoacetyl-CoA + acetyl-CoA + H2O = (3S)-3-hydroxy-3-methylglutaryl-CoA + CoA + H(+) [RHEA:10188]
Step 3 of 3: hydroxymethylglutaryl-CoA reductase (NADPH) (EC 1.1.1.34). Genes: Celaphus_00006659 (A0A212CU79)
  (R)-mevalonate + 2 NADP(+) + CoA = (3S)-3-hydroxy-3-methylglutaryl-CoA + 2 NADPH + 2 H(+) [RHEA:15989]
